# Cellular respiration > oxidative phosphorylation > NADH dehydrogenase complex > non-core modules > alpha subcomplex > component NDUFA6

Organism: Lolium perenne
Source: MapMan bin assignment (PLAZA 5.0)

Genes assigned to this bin (1):
- V3.Lp_chr2_0G3824

Identifier: 2.4.1.4.1.5
Parent bin: Cellular respiration > oxidative phosphorylation > NADH dehydrogenase complex > non-core modules > alpha subcomplex
